Organism: Homo sapiens
Evidence: text mining, prediction, high-throughput screens or automatic expansion of pathway diagrams; not curated as such by hand

Text-mined or predicted regulation:
1. ATP5F1A (ATP synthase F(1) complex subunit alpha, mitochondrial) acts on [this gene product] [Sparser; PMID 21737686]
2. TP53 (Cellular tumor antigen p53) induces transcription of [this gene product] [ExTRI; PMID 15136035, 22016770]
3. FOSB+JUN complex induces transcription of [this gene product] [ExTRI; PMID 20442316]
4. FOSB+JUNB complex induces transcription of [this gene product] [ExTRI; PMID 20442316]
5. FOSB+JUND complex induces transcription of [this gene product] [ExTRI; PMID 20442316]
6. FOSL1+JUN complex induces transcription of [this gene product] [ExTRI; PMID 20442316]
7. FOSL1+JUNB complex induces transcription of [this gene product] [ExTRI; PMID 20442316]
8. FOSL1+JUND complex induces transcription of [this gene product] [ExTRI; PMID 20442316]
9. FOSL2+JUN complex induces transcription of [this gene product] [ExTRI; PMID 20442316]
10. FOSL2+JUNB complex induces transcription of [this gene product] [ExTRI; PMID 20442316]
11. FOSL2+JUND complex induces transcription of [this gene product] [ExTRI; PMID 20442316]
12. FOS+JUN complex induces transcription of [this gene product] [ExTRI; PMID 20442316]
13. FOS+JUNB complex induces transcription of [this gene product] [ExTRI; PMID 20442316]
14. FOS+JUND complex induces transcription of [this gene product] [ExTRI; PMID 20442316]
15. JUN complex induces transcription of [this gene product] [ExTRI; PMID 20442316]
16. JUNB complex induces transcription of [this gene product] [ExTRI; PMID 20442316]
17. JUNB+JUND complex induces transcription of [this gene product] [ExTRI; PMID 20442316]
18. JUND complex induces transcription of [this gene product] [ExTRI; PMID 20442316]
19. JUN+JUNB complex induces transcription of [this gene product] [ExTRI; PMID 20442316]
20. JUN+JUND complex induces transcription of [this gene product] [ExTRI; PMID 20442316]
21. KMT2A (Histone-lysine N-methyltransferase 2A) induces transcription of [this gene product] [ExTRI; PMID 24244196]
22. MYOD1 (Myoblast determination protein 1) induces transcription of [this gene product] [ExTRI; PMID 22016770]
23. NFKB1 complex induces transcription of [this gene product] [ExTRI; PMID 20442316]
24. NFKB1+NFKB2 complex induces transcription of [this gene product] [ExTRI; PMID 20442316]
25. NFKB1+REL complex induces transcription of [this gene product] [ExTRI; PMID 20442316]
26. NFKB1+RELA complex induces transcription of [this gene product] [ExTRI; PMID 20442316]
27. NFKB1+RELB complex induces transcription of [this gene product] [ExTRI; PMID 20442316]
28. NFKB2 complex induces transcription of [this gene product] [ExTRI; PMID 20442316]
29. NFKB2+REL complex induces transcription of [this gene product] [ExTRI; PMID 20442316]
30. NFKB2+RELA complex induces transcription of [this gene product] [ExTRI; PMID 20442316]
31. NFKB2+RELB complex induces transcription of [this gene product] [ExTRI; PMID 20442316]
32. NKX2-5 (Homeobox protein Nkx-2.5) induces transcription of [this gene product] [ExTRI; PMID 22016770]
33. REL complex induces transcription of [this gene product] [ExTRI; PMID 20442316]
34. RELA complex induces transcription of [this gene product] [ExTRI; PMID 20442316]
35. RELA+RELB complex induces transcription of [this gene product] [ExTRI; PMID 20442316]
36. RELB complex induces transcription of [this gene product] [ExTRI; PMID 20442316]
37. REL+RELA complex induces transcription of [this gene product] [ExTRI; PMID 20442316]
38. REL+RELB complex induces transcription of [this gene product] [ExTRI; PMID 20442316]
39. SSRP1 (FACT complex subunit SSRP1) induces transcription of [this gene product] [ExTRI; PMID 22016770]
40. Transcription factors without a cited paper, each regulates transcription of [this gene product]: CEBPA, FOXA1, GATA2, GATA3, STAT1, TFAP2C [PAZAR, DoRothEA confidence D]; CTCF [ENCODE-proximal, JASPAR, PAZAR, DoRothEA confidence C]; ESR1 [HOCOMOCO, PAZAR, DoRothEA confidence C]; GRHL2, RFX5 [ReMap, DoRothEA confidence D]
41. Phosphorylation at Ser99 by AKT1 [REACH; PMID 21737686]; ATP5F1A [Sparser; PMID 21737686]

Target: ANKRD2
Identifier: Q9GZV1
Protein name: Ankyrin repeat domain-containing protein 2